One subsystem of Gut microbiome atlas model msp_1677, a genome-scale metabolic model of unclassified Clostridium (metagenomic species pangenome msp_1677): 4 reactions.
The model file names no subsystems; reactions are grouped by the subsystem or pathway that their identifiers have in BiGG, VMH, KEGG or MetaCyc, so a group may be only a fragment of its pathway.

reaction | equation | compartment | EC | gene rule | PMID
3'-Phospho-5'-adenylyl sulfate 3'(2')-phosphohydrolase | H2O + 3-phosphoadenylylsulfate → Phosphate + H+ + APS | cytosol | 3.1.3.7 | - | -
AMP,sulfite:(FAD) oxidoreductase | APS + FADH2 → FAD + AMP + Sulfite | cytosol | 1.8.99.2 | - | -
hydrogen-sulfide:NADP+ oxidoreductase | 3 NADPH + 4 H+ + Sulfite → 3 H2O + 3 NADP + H2S | cytosol | 1.8.1.2, 1.8.2.2 | - | -
Sulfur:oxygen oxidoreductase | H2O + O2 + S → H+ + Sulfite | cytosol | 1.13.11.18 | - | -

Subsystem: Sulfur metabolism